Protein lipoylation via endogenous pathway in Klebsormidium nitens

Class: Protein modification. Proteins placed by automatic annotation (unreviewed entries).

Sub-pathway: protein N(6)-(lipoyl)lysine from octanoyl-[acyl-carrier-protein]
Step 2 of 2: lipoyl synthase (EC 2.8.1.8). Genes: LIP1P (KFL_000290060, A0A1Y1HS18), KFL_003140110 (A0A1Y1IA50)
  [[Fe-S] cluster scaffold protein carrying a second [4Fe-4S](2+) cluster] + N(6)-octanoyl-L-lysyl-[protein] + 2 oxidized [2Fe-2S]-[ferredoxin] + 2 S-adenosyl-L-methionine + 4 H(+) = [[Fe-S] cluster scaffold protein] + N(6)-[(R)-dihydrolipoyl]-L-lysyl-[protein] + 4 Fe(3+) + 2 hydrogen sulfide + 2 5'-deoxyadenosine + 2 L-methionine + 2 reduced [2Fe-2S]-[ferredoxin] [RHEA:16585]

Not placed at a step:
Other members. Genes: KFL_004670080 (A0A0U9HKI7), KFL_000150070 (A0A1Y1HPL7)
